Pyridoxine 5'-phosphate biosynthesis in Micromonospora chaiyaphumensis

Class: Cofactor biosynthesis. Proteins placed by automatic annotation (unreviewed entries).

Sub-pathway: pyridoxine 5'-phosphate from D-erythrose 4-phosphate
Step 3 of 5: phosphoserine transaminase (EC 2.6.1.52). Genes: serC (GA0070214_102533, A0A1C4VMQ2)
  4-(phosphooxy)-L-threonine + 2-oxoglutarate = (R)-3-hydroxy-2-oxo-4-phosphooxybutanoate + L-glutamate [RHEA:16573]
  O-phospho-L-serine + 2-oxoglutarate = 3-phosphooxypyruvate + L-glutamate [RHEA:14329]
